One subsystem of EMBL GEMs Bacillus chagannorensis DSM 18086, a genome-scale metabolic model of Bacillus chagannorensis DSM 18086: 18 reactions and 20 genes.
The model file names no subsystems; reactions are grouped by the subsystem or pathway that their identifiers have in BiGG, VMH, KEGG or MetaCyc, so a group may be only a fragment of its pathway.

1. 3-deoxy-D-arabino-heptulosonate 7-phosphate synthetase, EC 2.5.1.54
   D-Erythrose 4-phosphate + H2O + Phosphoenolpyruvate → 2-Dehydro-3-deoxy-D-arabino-heptonate 7-phosphate + Phosphate  (cytosol)
   Genes: WP_026697448.1

2. 3-dehydroquinate synthase, EC 4.2.3.4
   2-Dehydro-3-deoxy-D-arabino-heptonate 7-phosphate → 3-Dehydroquinate + Phosphate  (cytosol)
   Genes: WP_035210870.1 or WP_084406100.1

3. 3-dehydroquinate dehydratase, irreversible, EC 4.2.1.10
   3-Dehydroquinate → 3-Dehydroshikimate + H2O  (cytosol)
   Genes: WP_026696674.1

4. Shikimate dehydrogenase, EC 1.1.1.282
   3-Dehydroshikimate + H+ + NADPH ⇌ NADP+ + Shikimate  (cytosol)
   Genes: WP_026696774.1

5. Shikimate kinase, EC 2.7.1.71
   ATP + Shikimate → ADP + H+ + Shikimate 5-phosphate  (cytosol)
   Genes: WP_084406100.1

6. 3-phosphoshikimate 1-carboxyvinyltransferase, EC 2.5.1.19
   Phosphoenolpyruvate + Shikimate 5-phosphate ⇌ 5-O-(1-Carboxyvinyl)-3-phosphoshikimate + Phosphate  (cytosol)
   Genes: WP_026696525.1

7. Chorismate synthase, EC 4.2.3.5
   5-O-(1-Carboxyvinyl)-3-phosphoshikimate → Chorismate + Phosphate  (cytosol)
   Genes: WP_026696535.1

8. Anthranilate synthase, EC 4.1.3.27
   Chorismate + L-Glutamine → Anthranilate + L-Glutamate + H+ + Pyruvate  (cytosol)
   Genes: WP_026696532.1 and WP_026698435.1

9. Anthranilate phosphoribosyltransferase, EC 2.4.2.18
   Anthranilate + 5-Phospho-alpha-D-ribose 1-diphosphate → Diphosphate + N-(5-Phospho-D-ribosyl)anthranilate  (cytosol)
   Genes: WP_026696531.1

10. Phosphoribosylanthranilate isomerase (irreversible), EC 5.3.1.24
   N-(5-Phospho-D-ribosyl)anthranilate → 1-(2-Carboxyphenylamino)-1-deoxy-D-ribulose 5-phosphate  (cytosol)

11. Indole-3-glycerol-phosphate synthase, EC 4.1.1.48
   1-(2-Carboxyphenylamino)-1-deoxy-D-ribulose 5-phosphate + H+ → C'-(3-Indolyl)-glycerol 3-phosphate + CO2 + H2O  (cytosol)
   Genes: WP_026696530.1

12. Tryptophan synthase (indoleglycerol phosphate), EC 4.2.1.20
   C'-(3-Indolyl)-glycerol 3-phosphate + L-Serine → Glyceraldehyde 3-phosphate + H2O + L-Tryptophan  (cytosol)
   Genes: WP_026696528.1 and WP_084406088.1

13. Phenylalanine transaminase, EC 2.6.1.9
   2-Oxoglutarate + L-Phenylalanine ⇌ L-Glutamate + Phenylpyruvate  (cytosol)
   Genes: WP_026696527.1 or WP_026697737.1

14. Tyrosine transaminase, EC 2.6.1.1, 2.6.1.5, 2.6.1.57
   2-Oxoglutarate + L-Tyrosine ⇌ 3-(4-Hydroxyphenyl)pyruvate + L-Glutamate  (cytosol)
   Genes: WP_026696527.1 or WP_026697737.1

15. Chorismate mutase, EC 5.4.99.5
   Chorismate → Prephenate  (cytosol)
   Genes: WP_026696533.1 or WP_026697448.1 or WP_026698200.1

16. Prephenate dehydrogenase, EC 1.3.1.12
   NAD+ + Prephenate → 3-(4-Hydroxyphenyl)pyruvate + CO2 + NADH  (cytosol)
   Genes: WP_026696526.1

17. Prephenate dehydratase, EC 4.2.1.91
   H+ + Prephenate → CO2 + H2O + Phenylpyruvate  (cytosol)
   Genes: WP_035211988.1

18. Indole 3 pyruvate decarboxylase, EC 4.1.1.74
   H+ + Indolepyruvate ⇌ CO2 + Indole 3 acetaldehyde  (cytosol)
   Genes: WP_051287967.1

Genes: WP_026696531.1, WP_026696532.1, WP_026698435.1, WP_026696533.1, WP_026697448.1, WP_026698200.1, WP_026696535.1, WP_035210870.1, WP_084406100.1, WP_026696674.1, WP_026696530.1, WP_051287967.1, WP_026696527.1, WP_026697737.1, WP_026696526.1, WP_035211988.1, WP_026696525.1, WP_026696774.1, WP_026696528.1, WP_084406088.1

Subsystem: Tyrosine, Tryptophan, and Phenylalanine Metabolism